Organism: Photobacterium aphoticum. Proteins placed by automatic annotation (unreviewed entries).

Sub-pathway: formate from pyruvate
Step 1 of 1: formate C-acetyltransferase (EC 2.3.1.54). Genes: ABT58_17745 (A0A0J1GI27), ABT58_15055 (A0A0J1GJR9)
  formate + acetyl-CoA = pyruvate + CoA [RHEA:11844]

Pathway: pyruvate fermentation (fermentation) in Photobacterium aphoticum.
